Fatty acid biosynthesis - Plutella xylostella (diamondback moth)
KEGG pathway pxy00061
Organism: Plutella xylostella (diamondback moth) (Eukaryotes > Animals > Insects > Lepidoptera)
The steps and any description are KEGG's general ones. This genome's genes are matched to them by orthology.
Class: Metabolism > Lipid metabolism

Fatty acid biosynthesis, elongation (module M00083, complete in this genome)
Step 1: Acetyl-[acyl-carrier protein] + Malonyl-[acyl-carrier protein] => Acetoacetyl-[acp]. Acetyl-[acyl-carrier protein] + Malonyl-[acyl-carrier protein] <=> Acetoacetyl-[acp] + CO2 + Acyl-carrier protein (R04355, EC 2.3.1.179, 2.3.1.85). Catalysed by fatty acid synthase, animal type: LOC105386886 (105386886), LOC105386888 (105386888), LOC105386889 (105386889), LOC105386890 (105386890), LOC105386891 (105386891), FASN3 (105393935), FASN1 (105393722); 3-oxoacyl-[acyl-carrier-protein] synthase II: LOC105380423 (105380423).
Step 2: Acetoacetyl-[acp] <=> (3R)-3-Hydroxybutanoyl-[acyl-carrier protein]. (3R)-3-Hydroxybutanoyl-[acyl-carrier protein] + NADP+ <=> Acetoacetyl-[acp] + NADPH + H+ (R04533, EC 2.3.1.85). Catalysed by fatty acid synthase, animal type: LOC105386886, LOC105386888, LOC105386889, LOC105386890, LOC105386891, FASN3, FASN1.
Step 3: (3R)-3-Hydroxybutanoyl-[acyl-carrier protein] <=> But-2-enoyl-[acyl-carrier protein]. (3R)-3-Hydroxybutanoyl-[acyl-carrier protein] <=> But-2-enoyl-[acyl-carrier protein] + H2O (R04428, EC 2.3.1.85). Catalysed by fatty acid synthase, animal type: LOC105386886, LOC105386888, LOC105386889, LOC105386890, LOC105386891, FASN3, FASN1.
Step 4: But-2-enoyl-[acyl-carrier protein] <=> Butyryl-[acp]. Butyryl-[acp] + NADP+ <=> But-2-enoyl-[acyl-carrier protein] + NADPH + H+ (R04430, EC 2.3.1.85, 1.3.1.-). Catalysed by fatty acid synthase, animal type: LOC105386886, LOC105386888, LOC105386889, LOC105386890, LOC105386891, FASN3, FASN1; mitochondrial enoyl-[acyl-carrier protein] reductase / trans-2-enoyl-CoA reductase: LOC105388157 (105388157).
Step 5: Butyryl-[acp] + Malonyl-[acyl-carrier protein] => 3-Oxohexanoyl-[acp]. Butyryl-[acp] + Malonyl-[acyl-carrier protein] <=> 3-Oxohexanoyl-[acp] + CO2 + Acyl-carrier protein (R04952, EC 2.3.1.179, 2.3.1.85). Catalysed by fatty acid synthase, animal type: LOC105386886, LOC105386888, LOC105386889, LOC105386890, LOC105386891, FASN3, FASN1; 3-oxoacyl-[acyl-carrier-protein] synthase II: LOC105380423.
Step 6: 3-Oxohexanoyl-[acp] <=> (3R)-3-Hydroxyhexanoyl-[acyl-carrier protein]. (3R)-3-Hydroxyhexanoyl-[acyl-carrier protein] + NADP+ <=> 3-Oxohexanoyl-[acp] + NADPH + H+ (R04953, EC 2.3.1.85). Catalysed by fatty acid synthase, animal type: LOC105386886, LOC105386888, LOC105386889, LOC105386890, LOC105386891, FASN3, FASN1.
Step 7: (3R)-3-Hydroxyhexanoyl-[acyl-carrier protein] <=> trans-Hex-2-enoyl-[acp]. (3R)-3-Hydroxyhexanoyl-[acyl-carrier protein] <=> trans-Hex-2-enoyl-[acp] + H2O (R04954, EC 2.3.1.85). Catalysed by fatty acid synthase, animal type: LOC105386886, LOC105386888, LOC105386889, LOC105386890, LOC105386891, FASN3, FASN1.
Step 8: trans-Hex-2-enoyl-[acp] <=> Hexanoyl-[acp]. Hexanoyl-[acp] + NADP+ <=> trans-Hex-2-enoyl-[acp] + NADPH + H+ (R04956, EC 2.3.1.85, 1.3.1.-). Catalysed by fatty acid synthase, animal type: LOC105386886, LOC105386888, LOC105386889, LOC105386890, LOC105386891, FASN3, FASN1; mitochondrial enoyl-[acyl-carrier protein] reductase / trans-2-enoyl-CoA reductase: LOC105388157.
Step 9: Hexanoyl-[acp] + Malonyl-[acyl-carrier protein] => 3-Oxooctanoyl-[acp]. Hexanoyl-[acp] + Malonyl-[acyl-carrier protein] <=> 3-Oxooctanoyl-[acp] + CO2 + Acyl-carrier protein (R04957, EC 2.3.1.179, 2.3.1.85). Catalysed by fatty acid synthase, animal type: LOC105386886, LOC105386888, LOC105386889, LOC105386890, LOC105386891, FASN3, FASN1; 3-oxoacyl-[acyl-carrier-protein] synthase II: LOC105380423.
Step 10: 3-Oxooctanoyl-[acp] <=> (3R)-3-Hydroxyoctanoyl-[acyl-carrier protein]. (3R)-3-Hydroxyoctanoyl-[acyl-carrier protein] + NADP+ <=> 3-Oxooctanoyl-[acp] + NADPH + H+ (R04536, EC 2.3.1.85). Catalysed by fatty acid synthase, animal type: LOC105386886, LOC105386888, LOC105386889, LOC105386890, LOC105386891, FASN3, FASN1.
Step 11: (3R)-3-Hydroxyoctanoyl-[acyl-carrier protein] <=> trans-Oct-2-enoyl-[acp]. (3R)-3-Hydroxyoctanoyl-[acyl-carrier protein] <=> trans-Oct-2-enoyl-[acp] + H2O (R04537, EC 2.3.1.85). Catalysed by fatty acid synthase, animal type: LOC105386886, LOC105386888, LOC105386889, LOC105386890, LOC105386891, FASN3, FASN1.
Step 12: trans-Oct-2-enoyl-[acp] <=> Octanoyl-[acp]. Octanoyl-[acp] + NADP+ <=> trans-Oct-2-enoyl-[acp] + NADPH + H+ (R04959, EC 2.3.1.85, 1.3.1.-). Catalysed by fatty acid synthase, animal type: LOC105386886, LOC105386888, LOC105386889, LOC105386890, LOC105386891, FASN3, FASN1; mitochondrial enoyl-[acyl-carrier protein] reductase / trans-2-enoyl-CoA reductase: LOC105388157.
Step 13: Octanoyl-[acp] + Malonyl-[acyl-carrier protein] => 3-Oxodecanoyl-[acp]. Octanoyl-[acp] + Malonyl-[acyl-carrier protein] <=> 3-Oxodecanoyl-[acp] + CO2 + Acyl-carrier protein (R04960, EC 2.3.1.179, 2.3.1.85). Catalysed by fatty acid synthase, animal type: LOC105386886, LOC105386888, LOC105386889, LOC105386890, LOC105386891, FASN3, FASN1; 3-oxoacyl-[acyl-carrier-protein] synthase II: LOC105380423.
Step 14: 3-Oxodecanoyl-[acp] <=> (3R)-3-Hydroxydecanoyl-[acyl-carrier protein]. (3R)-3-Hydroxydecanoyl-[acyl-carrier protein] + NADP+ <=> 3-Oxodecanoyl-[acp] + NADPH (R04534, EC 2.3.1.85). Catalysed by fatty acid synthase, animal type: LOC105386886, LOC105386888, LOC105386889, LOC105386890, LOC105386891, FASN3, FASN1.
Step 15: (3R)-3-Hydroxydecanoyl-[acyl-carrier protein] <=> trans-Dec-2-enoyl-[acp]. (3R)-3-Hydroxydecanoyl-[acyl-carrier protein] <=> trans-Dec-2-enoyl-[acp] + H2O (R04535, EC 2.3.1.85). Catalysed by fatty acid synthase, animal type: LOC105386886, LOC105386888, LOC105386889, LOC105386890, LOC105386891, FASN3, FASN1.
Step 16: trans-Dec-2-enoyl-[acp] <=> Decanoyl-[acp]. Decanoyl-[acp] + NADP+ <=> trans-Dec-2-enoyl-[acp] + NADPH + H+ (R04962, EC 2.3.1.85, 1.3.1.-). Catalysed by fatty acid synthase, animal type: LOC105386886, LOC105386888, LOC105386889, LOC105386890, LOC105386891, FASN3, FASN1; mitochondrial enoyl-[acyl-carrier protein] reductase / trans-2-enoyl-CoA reductase: LOC105388157.
Step 17: Decanoyl-[acp] + Malonyl-[acyl-carrier protein] => 3-Oxododecanoyl-[acp]. Decanoyl-[acp] + Malonyl-[acyl-carrier protein] <=> 3-Oxododecanoyl-[acp] + CO2 + Acyl-carrier protein (R04963, EC 2.3.1.179, 2.3.1.85). Catalysed by fatty acid synthase, animal type: LOC105386886, LOC105386888, LOC105386889, LOC105386890, LOC105386891, FASN3, FASN1; 3-oxoacyl-[acyl-carrier-protein] synthase II: LOC105380423.
Step 18: 3-Oxododecanoyl-[acp] <=> (3R)-3-Hydroxydodecanoyl-[acyl-carrier protein]. (3R)-3-Hydroxydodecanoyl-[acyl-carrier protein] + NADP+ <=> 3-Oxododecanoyl-[acp] + NADPH + H+ (R04964, EC 2.3.1.85). Catalysed by fatty acid synthase, animal type: LOC105386886, LOC105386888, LOC105386889, LOC105386890, LOC105386891, FASN3, FASN1.
Step 19: (3R)-3-Hydroxydodecanoyl-[acyl-carrier protein] <=> trans-Dodec-2-enoyl-[acp]. (3R)-3-Hydroxydodecanoyl-[acyl-carrier protein] <=> trans-Dodec-2-enoyl-[acp] + H2O (R04965, EC 2.3.1.85). Catalysed by fatty acid synthase, animal type: LOC105386886, LOC105386888, LOC105386889, LOC105386890, LOC105386891, FASN3, FASN1.
Step 20: trans-Dodec-2-enoyl-[acp] <=> Dodecanoyl-[acyl-carrier protein]. Dodecanoyl-[acyl-carrier protein] + NADP+ <=> trans-Dodec-2-enoyl-[acp] + NADPH + H+ (R04725, EC 2.3.1.85, 1.3.1.-). Catalysed by fatty acid synthase, animal type: LOC105386886, LOC105386888, LOC105386889, LOC105386890, LOC105386891, FASN3, FASN1; mitochondrial enoyl-[acyl-carrier protein] reductase / trans-2-enoyl-CoA reductase: LOC105388157.
Step 21: Dodecanoyl-[acyl-carrier protein] + Malonyl-[acyl-carrier protein] => 3-Oxotetradecanoyl-[acp]. Dodecanoyl-[acyl-carrier protein] + Malonyl-[acyl-carrier protein] <=> 3-Oxotetradecanoyl-[acp] + CO2 + Acyl-carrier protein (R04726, EC 2.3.1.179, 2.3.1.85). Catalysed by fatty acid synthase, animal type: LOC105386886, LOC105386888, LOC105386889, LOC105386890, LOC105386891, FASN3, FASN1; 3-oxoacyl-[acyl-carrier-protein] synthase II: LOC105380423.
Step 22: 3-Oxotetradecanoyl-[acp] <=> (3R)-3-Hydroxytetradecanoyl-[acyl-carrier protein]. (3R)-3-Hydroxytetradecanoyl-[acyl-carrier protein] + NADP+ <=> 3-Oxotetradecanoyl-[acp] + NADPH + H+ (R04566, EC 2.3.1.85). Catalysed by fatty acid synthase, animal type: LOC105386886, LOC105386888, LOC105386889, LOC105386890, LOC105386891, FASN3, FASN1.
Step 23: (3R)-3-Hydroxytetradecanoyl-[acyl-carrier protein] <=> trans-Tetradec-2-enoyl-[acp]. (3R)-3-Hydroxytetradecanoyl-[acyl-carrier protein] <=> trans-Tetradec-2-enoyl-[acp] + H2O (R04568, EC 2.3.1.85). Catalysed by fatty acid synthase, animal type: LOC105386886, LOC105386888, LOC105386889, LOC105386890, LOC105386891, FASN3, FASN1.
Step 24: trans-Tetradec-2-enoyl-[acp] <=> Tetradecanoyl-[acp]. Tetradecanoyl-[acp] + NADP+ <=> trans-Tetradec-2-enoyl-[acp] + NADPH + H+ (R04967, EC 2.3.1.85, 1.3.1.-). Catalysed by fatty acid synthase, animal type: LOC105386886, LOC105386888, LOC105386889, LOC105386890, LOC105386891, FASN3, FASN1; mitochondrial enoyl-[acyl-carrier protein] reductase / trans-2-enoyl-CoA reductase: LOC105388157.
Step 25: Tetradecanoyl-[acp] + Malonyl-[acyl-carrier protein] => 3-Oxohexadecanoyl-[acp]. Tetradecanoyl-[acp] + Malonyl-[acyl-carrier protein] <=> 3-Oxohexadecanoyl-[acp] + CO2 + Acyl-carrier protein (R04968, EC 2.3.1.179, 2.3.1.85). Catalysed by fatty acid synthase, animal type: LOC105386886, LOC105386888, LOC105386889, LOC105386890, LOC105386891, FASN3, FASN1; 3-oxoacyl-[acyl-carrier-protein] synthase II: LOC105380423.
Step 26: 3-Oxohexadecanoyl-[acp] <=> (3R)-3-Hydroxypalmitoyl-[acyl-carrier protein]. (3R)-3-Hydroxypalmitoyl-[acyl-carrier protein] + NADP+ <=> 3-Oxohexadecanoyl-[acp] + NADPH + H+ (R04543, EC 2.3.1.85). Catalysed by fatty acid synthase, animal type: LOC105386886, LOC105386888, LOC105386889, LOC105386890, LOC105386891, FASN3, FASN1.
Step 27: (3R)-3-Hydroxypalmitoyl-[acyl-carrier protein] <=> trans-Hexadec-2-enoyl-[acp]. (3R)-3-Hydroxypalmitoyl-[acyl-carrier protein] <=> trans-Hexadec-2-enoyl-[acp] + H2O (R04544, EC 2.3.1.85). Catalysed by fatty acid synthase, animal type: LOC105386886, LOC105386888, LOC105386889, LOC105386890, LOC105386891, FASN3, FASN1.
Step 28: trans-Hexadec-2-enoyl-[acp] <=> Hexadecanoyl-[acp]. Hexadecanoyl-[acp] + NADP+ <=> trans-Hexadec-2-enoyl-[acp] + NADPH + H+ (R04970, EC 2.3.1.85, 1.3.1.-). Catalysed by fatty acid synthase, animal type: LOC105386886, LOC105386888, LOC105386889, LOC105386890, LOC105386891, FASN3, FASN1; mitochondrial enoyl-[acyl-carrier protein] reductase / trans-2-enoyl-CoA reductase: LOC105388157.

Fatty acid biosynthesis, initiation (module M00082, complete in this genome)
Step 1: Acetyl-CoA <=> Malonyl-CoA. ATP + Acetyl-CoA + HCO3- <=> ADP + Orthophosphate + Malonyl-CoA (R00742, EC 6.4.1.2). Catalysed by acetyl-CoA carboxylase / biotin carboxylase 1: ACC (105390367).
Step 2: Malonyl-CoA => Malonyl-[acyl-carrier protein]. Malonyl-CoA + Acyl-carrier protein <=> CoA + Malonyl-[acyl-carrier protein] (R01626, EC 2.3.1.85). Catalysed by fatty acid synthase, animal type: LOC105386886, LOC105386888, LOC105386889, LOC105386890, LOC105386891, FASN3, FASN1.
Step 3: From the substrate of step 1: Acetyl-CoA => Acetyl-[acyl-carrier protein]. Acetyl-CoA + Acyl-carrier protein <=> CoA + Acetyl-[acyl-carrier protein] (R01624, EC 2.3.1.85). Catalysed by fatty acid synthase, animal type: LOC105386886, LOC105386888, LOC105386889, LOC105386890, LOC105386891, FASN3, FASN1.
Step 4: Acetyl-[acyl-carrier protein] + Malonyl-[acyl-carrier protein] => Acetoacetyl-[acp]. Reaction R04355 (LOC105386886, LOC105386888, LOC105386889, LOC105386890, LOC105386891, FASN3, FASN1, LOC105380423), as in step 1 of module M00083.

Further reactions
Hexadecanoic acid => Palmitoyl-CoA. ATP + Hexadecanoic acid + CoA <=> AMP + Palmitoyl-CoA + Diphosphate (R01280, EC 6.2.1.3). Catalysed by long-chain-fatty-acid---CoA ligase: LOC105381838 (105381838), Acsl (105384797); long-chain-fatty-acid---CoA ligase: 105385270.
Acyl-[acyl-carrier protein] + Malonyl-[acyl-carrier protein] => 3-Oxoacyl-[acyl-carrier protein]. Acyl-[acyl-carrier protein] + Malonyl-[acyl-carrier protein] <=> 3-Oxoacyl-[acyl-carrier protein] + CO2 + Acyl-carrier protein (R02768, EC 2.3.1.179). Catalysed by 3-oxoacyl-[acyl-carrier-protein] synthase II: LOC105380423.
trans-2,3-Dehydroacyl-[acyl-carrier protein] <=> Acyl-[acyl-carrier protein]. Acyl-[acyl-carrier protein] + NADP+ <=> trans-2,3-Dehydroacyl-[acyl-carrier protein] + NADPH + H+ (R01404, EC 1.3.1.-). Catalysed by fatty acid synthase, animal type: LOC105386886, LOC105386888, LOC105386889, LOC105386890, LOC105386891, FASN3, FASN1; mitochondrial enoyl-[acyl-carrier protein] reductase / trans-2-enoyl-CoA reductase: LOC105388157.
Hexadecanoyl-[acp] + Malonyl-[acyl-carrier protein] => 3-Oxostearoyl-[acp]. Hexadecanoyl-[acp] + Malonyl-[acyl-carrier protein] <=> 3-Oxostearoyl-[acp] + Acyl-carrier protein + CO2 (R07762, EC 2.3.1.179). Catalysed by 3-oxoacyl-[acyl-carrier-protein] synthase II: LOC105380423.
Tetradecanoyl-[acp] => Tetradecanoic acid. Tetradecanoyl-[acp] + H2O <=> Acyl-carrier protein + Tetradecanoic acid (R08159, EC 3.1.2.14). Catalysed by fatty acid synthase, animal type: LOC105386886, LOC105386888, LOC105386889, LOC105386890, LOC105386891, FASN3, FASN1.
Hexadecanoyl-[acp] => Hexadecanoic acid. Hexadecanoyl-[acp] + H2O <=> Acyl-carrier protein + Hexadecanoic acid (R01706, EC 2.3.1.85). Catalysed by fatty acid synthase, animal type: LOC105386886, LOC105386888, LOC105386889, LOC105386890, LOC105386891, FASN3, FASN1.
Malonyl-CoA + Acetyl-CoA => Long-chain fatty acid. Acetyl-CoA + n Malonyl-CoA + 2n NADPH + 2n H+ <=> Long-chain fatty acid + n CO2 + 2n NADP+ + (n+1) CoA + n H2O (R05188, EC 2.3.1.85). Catalysed by fatty acid synthase, animal type: LOC105386886, LOC105386888, LOC105386889, LOC105386890, LOC105386891, FASN3, FASN1.
Long-chain fatty acid => Long-chain acyl-CoA. ATP + Long-chain fatty acid + CoA <=> AMP + Diphosphate + Long-chain acyl-CoA (R00390, EC 6.2.1.3). Catalysed by long-chain-fatty-acid---CoA ligase: LOC105381838, Acsl; long-chain-fatty-acid---CoA ligase: 105385270.
Malonate => Malonyl-CoA. ATP + Malonate + CoA <=> AMP + Diphosphate + Malonyl-CoA (R12300, EC 6.2.1.76, 6.2.1.-). Catalysed by malonyl-CoA/methylmalonyl-CoA synthetase: Acsf3 (105384618).

Other genes on the map
ND-ACP (105390590): acyl carrier protein, mitochondrial isoform X1 [K03955]
105389890: estradiol 17-beta-dehydrogenase 8 [K13370; EC 1.1.1.62, 1.1.1.239]

Modules complete in this genome
beta-Oxidation, acyl-CoA synthesis (M00086)
Fatty acid biosynthesis, initiation (M00082)
Fatty acid biosynthesis, elongation (M00083)
